Biotin biosynthesis in Methylococcus geothermalis

Class: Cofactor biosynthesis. Proteins placed by automatic annotation (unreviewed entries).

Sub-pathway: 7,8-diaminononanoate from 8-amino-7-oxononanoate (SAM route)
Step 1 of 1: adenosylmethionine--8-amino-7-oxononanoate transaminase (EC 2.6.1.62). Genes: bioA (GNH96_02450, A0A858Q545)
  (8S)-8-amino-7-oxononanoate + S-adenosyl-L-methionine = S-adenosyl-4-methylsulfanyl-2-oxobutanoate + (7R,8S)-7,8-diammoniononanoate [RHEA:16861]

Sub-pathway: biotin from 7,8-diaminononanoate
Step 1 of 2: dethiobiotin synthase (EC 6.3.3.3). Genes: bioD (GNH96_12350, A0A858Q9X6)
  (7R,8S)-7,8-diammoniononanoate + CO2 + ATP = (4R,5S)-dethiobiotin + ADP + phosphate + 3 H(+) [RHEA:15805]
Step 2 of 2: biotin synthase (EC 2.8.1.6). Genes: bioB (GNH96_12370, A0A858Q9T7)
  (4R,5S)-dethiobiotin + (sulfur carrier)-SH + 2 reduced [2Fe-2S]-[ferredoxin] + 2 S-adenosyl-L-methionine = (sulfur carrier)-H + biotin + 2 5'-deoxyadenosine + 2 L-methionine + 2 oxidized [2Fe-2S]-[ferredoxin] [RHEA:22060]

Not placed at a step:
Member: malonyl-[acyl-carrier protein] O-methyltransferase (EC 2.1.1.197). Genes: bioC (GNH96_12355, A0A858Q9Y3)
  malonyl-[ACP] + S-adenosyl-L-methionine = malonyl-[ACP] methyl ester + S-adenosyl-L-homocysteine [RHEA:17105]
Member: 8-amino-7-oxononanoate synthase (EC 2.3.1.47). Genes: bioF (GNH96_12365, A0A858QA77)
  6-carboxyhexanoyl-[ACP] + L-alanine + H(+) = (8S)-8-amino-7-oxononanoate + holo-[ACP] + CO2 [RHEA:42288]
Member: pimeloyl-[acyl-carrier protein] methyl ester esterase (EC 3.1.1.85). Genes: bioH (GNH96_12360, A0A858QA26)
  6-carboxyhexanoyl-[ACP] methyl ester + H2O = 6-carboxyhexanoyl-[ACP] + methanol + H(+) [RHEA:42700]
